Organism: Methylocystis SC2, genome GCF_000304315.1 (Alphaproteobacteria); 11 of 18 orthologous groups of one pathway present.

- Pgi, Glucose-6-phosphate isomerase (COG0166; EC 5.3.1.9): BN69_RS18065 (WP_014893097.1, 544 aa)
- OxdD, Oxalate decarboxylase/archaeal phosphoglucose isomerase (COG2140; EC 5.3.1.9): BN69_RS19655 (WP_198408137.1, 166 aa), BN69_RS19660 (WP_014891513.1, 210 aa)
- PfkA, 6-phosphofructokinase, ATP- or PPi-dependent (COG0205; EC 2.7.1.11;EC 2.7.1.90): BN69_RS03920 (WP_014890254.1, 406 aa)
- RbsK, 6-phosphofructokinase, ribokinase family (COG0524; EC 2.7.1.11): BN69_RS00300 (WP_014889538.1, 302 aa), BN69_RS10070 (WP_014891494.1, 333 aa)
- Fba, Fructose bisphosphate aldolase, class II (COG0191; EC 4.1.2.13): BN69_RS12750 (WP_014892034.1, 360 aa)
- TpiA, Triosephosphate isomerase (COG0149; EC 5.3.1.1): BN69_RS17510 (WP_014892989.1, 250 aa)
- GapA, Glyceraldehyde-3-phosphate dehydrogenase (COG0057; EC 1.2.1.12): BN69_RS11385 (WP_014891762.1, 335 aa)
- Pgk, 3-phosphoglycerate kinase (COG0126; EC 2.7.2.3): BN69_RS11390 (WP_014891763.1, 401 aa)
- GpmA, Phosphoglycerate mutase, BPG-dependent (COG0588; EC 5.4.2.11): BN69_RS01635 (WP_014889796.1, 207 aa)
- Eno, Enolase (COG0148; EC 4.2.1.11): BN69_RS14765 (WP_014892440.1, 427 aa)
- PykF, Pyruvate kinase (COG0469; EC 2.7.1.40): BN69_RS17770 (WP_014893039.1, 480 aa)
Not found in this genome: Glk (COG0837), Hxk (COG5026), Pfk2 (COG4809), Fba1 (COG3588), FbaB (COG1830), GpmI (COG0696), ApgM (COG3635)

Pathway or system: Glycolysis.
